One subsystem of 2686092.3 (emmamglass/ProbioticsAndWomensHealth), a genome-scale metabolic model of Halobacillus ihumii: 9 reactions and 7 genes.
The model file names no subsystems; reactions are grouped by the subsystem or pathway that their identifiers have in BiGG, VMH, KEGG or MetaCyc, so a group may be only a fragment of its pathway.
Gene identifiers with a prefix, such as pdx:Psed_3094, appear to be sequence matches in KEGG and can belong to other species.

1. rxn03691, EC 5.5.1.1
   3-Chloro-cis,cis-muconate + H+ ⇌ Protoanemonin + CO2 + Cl-  (cytosol)
   Genes: pdx:Psed_3094

2. Chloroacetic acid halidohydrolase, EC 3.8.1.2, 3.8.1.3
   H2O + Chloroacetic acid ⇌ H+ + Cl- + Glycolate  (cytosol)
   Genes: hli:HLI_16690

3. 26DICHDIOX-RXN, EC 1.13.11.-
   2,6-Dichlorohydroquinone + H2O + O2 ⇌ 2-Chloromaleylacetate + 2 H+ + Cl-  (cytosol)
   Genes: pig:EGT29_02090

4. LINB2-RXN, EC 3.8.1.5
   2,4,5-Trichloro-2,5-cyclohexadiene-1-ol + H2O ⇌ 2,5-Dichloro-2,5-cyclohexadiene-1,4-diol + H+ + Cl-  (cytosol)
   Genes: dia:Dtpsy_1592

5. 1,3,4,6-Tetrachloro-1,4-cyclohexadiene chlorohydrolase, EC 3.8.1.5
   1,3,4,6-Tetrachloro-1,4-cyclohexadiene + H2O ⇌ H+ + Cl- + 2,4,5-Trichloro-2,5-cyclohexadiene-1-ol  (cytosol)
   Genes: dia:Dtpsy_1592

6. beta-hexachlorocyclohexane halidohydrolase, EC 3.8.1.5
   beta-BHC + H2O ⇌ beta-2,3,4,5,6-Pentachlorocyclohexanol + H+ + Cl-  (cytosol)
   Genes: dia:Dtpsy_1592

7. beta-2,3,4,5,6-Pentachlorocyclohexanol halidohydrolase, EC 3.8.1.5
   H2O + beta-2,3,4,5,6-Pentachlorocyclohexanol ⇌ beta-2,3,5,6-Tetrachloro-1,4-cyclohexanediol + H+ + Cl-  (cytosol)
   Genes: dia:Dtpsy_1592

8. rxn03706, EC 1.13.11.2
   4-Chlorocatechol + O2 → 5-Chloro-2-hydroxymuconic semialdehyde + H+  (cytosol)
   Genes: hhd:HBHAL_2384 or vne:CFK40_16020

9. rxn03560, EC 1.13.11.-, 1.13.11.66
   O2 + Quinol → 4-Hydroxymuconic semialdehyde + H+  (cytosol)
   Genes: sphm:G432_21695

Genes: pdx:Psed_3094, hli:HLI_16690, hhd:HBHAL_2384, vne:CFK40_16020, pig:EGT29_02090, sphm:G432_21695, dia:Dtpsy_1592

Subsystem: Chlorocyclohexane and chlorobenzene degradation